A KEGG organism pathway
Organism: Longicatena caecimuris (Prokaryotes > Bacteria > other Bacillota > Longicatena)
Projected from a reference pathway through KEGG orthologs, so not all of it need apply to this organism.

Genes
* L3BBH23_24420: hypothetical protein [K03136]
* L3BBH23_18520: ATP-dependent helicase [K10844; EC 5.6.2.3]

Name of this pathway: Basal transcription factors - Longicatena caecimuris
KEGG pathway lcg03022
Class: Genetic Information Processing > Transcription
